# RNA processing > RNA surveillance > mRNA deadenylation-dependent decay > mRNA decay factor (PAT1)

Organism: Zea mays
Source: MapMan bin assignment (PLAZA 5.0)

Genes assigned to this bin (5):
LOC100272651, LOC100279503, LOC100383823, LOC109942640, Zm00001eb292520

Identifier: 16.4.2.5
Parent bin: RNA processing > RNA surveillance > mRNA deadenylation-dependent decay
